# Predicted complex AHSP-FAM3D-NANOS1-PEX14 and others
Organism: Homo sapiens
Complex Portal accession: CPX-14649

Components:
PHYH (Phytanoyl-CoA dioxygenase, peroxisomal, UniProt O14832)
PEX14 (Peroxisomal membrane protein PEX14, UniProt O75381)
PEX5 (Peroxisomal targeting signal 1 receptor, UniProt P50542)
NANOS1 (Nanos homolog 1, UniProt Q8WY41)
FAM3D (Protein FAM3D, UniProt Q96BQ1)
AHSP (Alpha-hemoglobin-stabilizing protein, UniProt Q9NZD4)

hu.MAP: huMAP3_11777.1
Evidence: machine learning method evidence used in automatic assertion (ECO:0008004)